Anther and pollen development

Organism: Saccharum spontaneum
Source: Plant Reactome R-SSP-8986768; GO: anther development (GO:0048653)

Inferred computationally, by protein orthology, from the curated rice pathway; names of forms and residue numbers follow that pathway's proteins.

Parent pathway: Reproductive structure development

Steps (the source gives no order):

(1) MSP1-TPD1A complex formation
Sspon.03G0028200-3D + Homologues of TPD1A => MSP1-TPD1A receptor complex
Location: plasma membrane
Where:
  Homologues of TPD1A = any of Sspon.02G0027070-1A, Sspon.02G0027070-2C
  MSP1-TPD1A receptor complex = complex of Sspon.03G0028200-3D, Homologues of TPD1A

(2) TDR1-TIP2 complex formation
Sspon.04G0029650-2C + Homologues of TIP2 => TDR-TIP2 complex
Location: nucleoplasm
Where:
  Homologues of TIP2 = any of Sspon.03G0015840-1P, Sspon.03G0015840-1A, Sspon.03G0015840-2B
  TDR-TIP2 complex = complex of Sspon.04G0029650-2C, Homologues of TIP2

(3) Localization of DEX1
Outputs: Sspon.01G0031530-2B
Location: endoplasmic reticulum membrane

(4) Localization of DPW
Outputs: Homologues of DPW
Location: plastid
Where:
  Homologues of DPW = any of Sspon.01G0003850-1A, Sspon.01G0003850-2B

(5) Localization of RAFTIN
Outputs: Homologues of RAFTIN
Location: COPII-coated ER to Golgi transport vesicle
Where:
  Homologues of RAFTIN = any of Sspon.06G0000870-1A, Sspon.06G0000870-1T

Participating genes (12): Sspon.01G0003850-1A, Sspon.01G0003850-2B, Sspon.01G0031530-2B, Sspon.02G0027070-1A, Sspon.02G0027070-2C, Sspon.03G0015840-1A, Sspon.03G0015840-1P, Sspon.03G0015840-2B, Sspon.03G0028200-3D, Sspon.04G0029650-2C, Sspon.06G0000870-1A, Sspon.06G0000870-1T